2583377.4 (emmamglass/ProbioticsAndWomensHealth): Fluorobenzoate degradation
Organism: Saccharibacillus brassicae
3 reactions and 4 genes.
The model file names no subsystems; reactions are grouped by the subsystem or pathway that their identifiers have in BiGG, VMH, KEGG or MetaCyc, so a group may be only a fragment of its pathway.
Gene identifiers with a prefix, such as mll:B1R94_02995, appear to be sequence matches in KEGG and can belong to other species.

1. 3,5-dibromo-4-hydroxybenzamide hydro-lyase (nitrile-forming) (rxn07594_c), EC 4.2.1.84
   Bromoxynil + H2O <-> 3,5-Dibromo-4-hydroxybenzamide  (cytosol)
   Genes: mll:B1R94_02995

2. 5-fluoromuconolactone lactonohydrolase (rxn07908_c), EC 3.1.1.45
   5-Fluoromuconolactone + H2O <-> F- + 2 H+ + Maleylacetate  (cytosol)
   Genes: llu:AKJ09_01258 or yru:BD65_1695 or afr:AFE_2210

3. 4-fluoromuconolactone lactonohydrolase (rxn07909_c), EC 3.1.1.45
   4-Fluoromuconolactone + H2O <-> 2 H+ + F- + Maleylacetate  (cytosol)
   Genes: llu:AKJ09_01258 or yru:BD65_1695 or afr:AFE_2210